# Valine, leucine and isoleucine degradation - Candidatus Enterovibrio altilux
KEGG pathway elux00280
Organism: Candidatus Enterovibrio altilux (Prokaryotes > Bacteria > other Gammaproteobacteria > Enterovibrio)
The steps and any description are KEGG's general ones. This genome's genes are matched to them by orthology.
Class: Metabolism > Amino acid metabolism

Reactions
* Enzyme N6-(dihydrolipoyl)lysine => Enzyme N6-(lipoyl)lysine. Enzyme N6-(dihydrolipoyl)lysine + NAD+ <=> Enzyme N6-(lipoyl)lysine + NADH + H+ (R07618, EC 1.8.1.4). Catalysed by dihydrolipoyl dehydrogenase: BTN50_1793.
* 2-Methylacetoacetyl-CoA => Propanoyl-CoA + Acetyl-CoA. Propanoyl-CoA + Acetyl-CoA <=> CoA + 2-Methylacetoacetyl-CoA (R00927, EC 2.3.1.16). Catalysed by acetyl-CoA acyltransferase: BTN50_0458.
* Acetyl-CoA <=> Acetoacetyl-CoA. 2 Acetyl-CoA <=> CoA + Acetoacetyl-CoA (R00238, EC 2.3.1.16, 2.3.1.9). Catalysed by acetyl-CoA C-acetyltransferase: BTN50_1277; acetyl-CoA acyltransferase: BTN50_0458.
